A KEGG organism pathway
Organism: Xanthomonas hortorum pv. gardneri (Prokaryotes > Bacteria > other Gammaproteobacteria > Xanthomonas)
The steps and any description are KEGG's general ones. This genome's genes are matched to them by orthology.

Reaction sequence 1 (genes listed for only part of it)
Step 1: GTP => Formamidopyrimidine nucleoside triphosphate. GTP + H2O <=> Formamidopyrimidine nucleoside triphosphate (R00428, EC 3.5.4.16). Catalysed by GTP cyclohydrolase IA: BI317_01255; GTP cyclohydrolase IB: BI317_14170.
Step 2: Formamidopyrimidine nucleoside triphosphate => 2,5-Diaminopyrimidine nucleoside triphosphate. Formamidopyrimidine nucleoside triphosphate + H2O <=> 2,5-Diaminopyrimidine nucleoside triphosphate + Formate (R05046, EC 3.5.4.16). Catalysed by GTP cyclohydrolase IA: BI317_01255; GTP cyclohydrolase IB: BI317_14170.
Step 3: 2,5-Diaminopyrimidine nucleoside triphosphate <=> 2,5-Diamino-6-(5'-triphosphoryl-3',4'-trihydroxy-2'-oxopentyl)-amino-4-oxopyrimidine (R05048, EC 3.5.4.16). Catalysed by GTP cyclohydrolase IA: BI317_01255; GTP cyclohydrolase IB: BI317_14170.
Step 4: 2,5-Diamino-6-(5'-triphosphoryl-3',4'-trihydroxy-2'-oxopentyl)-amino-4-oxopyrimidine => 7,8-Dihydroneopterin 3'-triphosphate. 7,8-Dihydroneopterin 3'-triphosphate + H2O <=> 2,5-Diamino-6-(5'-triphosphoryl-3',4'-trihydroxy-2'-oxopentyl)-amino-4-oxopyrimidine (R04639, EC 3.5.4.16). Catalysed by GTP cyclohydrolase IA: BI317_01255; GTP cyclohydrolase IB: BI317_14170.
Step 5: 7,8-Dihydroneopterin 3'-triphosphate => Dihydroneopterin phosphate. Reaction R04638. No gene is listed for this step.
Step 6: Dihydroneopterin phosphate => 7,8-Dihydroneopterin. Reaction R04621. No gene is listed for this step.
- Alternative to steps 5-6: 7,8-Dihydroneopterin 3'-triphosphate => 7,8-Dihydroneopterin. 7,8-Dihydroneopterin 3'-triphosphate + 3 H2O <=> 7,8-Dihydroneopterin + 3 Orthophosphate (R04620, EC 3.1.3.1). Catalysed by alkaline phosphatase: BI317_08795; alkaline phosphatase D: BI317_01925, BI317_01930.
Step 7: 7,8-Dihydroneopterin => 6-(Hydroxymethyl)-7,8-dihydropterin. 7,8-Dihydroneopterin <=> Glycolaldehyde + 6-(Hydroxymethyl)-7,8-dihydropterin (R03504, EC 4.1.2.25). Catalysed by 7,8-dihydroneopterin aldolase/epimerase/oxygenase: BI317_03155.
Step 8: 6-(Hydroxymethyl)-7,8-dihydropterin => 6-Hydroxymethyl-7,8-dihydropterin diphosphate. ATP + 6-(Hydroxymethyl)-7,8-dihydropterin <=> AMP + 6-Hydroxymethyl-7,8-dihydropterin diphosphate (R03503, EC 2.7.6.3). Catalysed by 2-amino-4-hydroxy-6-hydroxymethyldihydropteridine diphosphokinase: BI317_20045, BI317_14155.
Step 9: From the product of step 7: 6-(Hydroxymethyl)-7,8-dihydropterin => Dihydropteroate. 6-(Hydroxymethyl)-7,8-dihydropterin + 4-Aminobenzoate <=> Dihydropteroate + H2O (R03066, EC 2.5.1.15). Catalysed by dihydropteroate synthase: BI317_14415.
Step 10: From the product of step 8: 6-Hydroxymethyl-7,8-dihydropterin diphosphate => Dihydropteroate. 6-Hydroxymethyl-7,8-dihydropterin diphosphate + 4-Aminobenzoate <=> Diphosphate + Dihydropteroate (R03067, EC 2.5.1.15). Catalysed by dihydropteroate synthase: BI317_14415.
Step 11: Dihydropteroate => Dihydrofolate. ATP + Dihydropteroate + L-Glutamate <=> ADP + Orthophosphate + Dihydrofolate (R02237, EC 6.3.2.12, 6.3.2.17). Catalysed by dihydrofolate synthase / folylpolyglutamate synthase: BI317_05935.
Step 12: Dihydrofolate <=> Tetrahydrofolate. Tetrahydrofolate + NAD+ <=> Dihydrofolate + NADH + H+ (R00936, EC 1.5.1.3). Catalysed by dihydrofolate reductase: BI317_05100. Alternatively: Tetrahydrofolate + NADP+ <=> Dihydrofolate + NADPH + H+ (R00939, EC 1.5.1.3). Catalysed by dihydrofolate reductase: BI317_05100.

Reaction sequence 2
Step 1: GTP => Formamidopyrimidine nucleoside triphosphate. Reaction R00428 (BI317_01255, BI317_14170), as in step 1 of reaction sequence 1.
Step 2: Formamidopyrimidine nucleoside triphosphate => 2,5-Diaminopyrimidine nucleoside triphosphate. Reaction R05046 (BI317_01255, BI317_14170), as in step 2 of reaction sequence 1.
Step 3: 2,5-Diaminopyrimidine nucleoside triphosphate => 2,5-Diamino-6-(5'-triphosphoryl-3',4'-trihydroxy-2'-oxopentyl)-amino-4-oxopyrimidine. Reaction R05048 (BI317_01255, BI317_14170), as in step 3 of reaction sequence 1.
Step 4: 2,5-Diamino-6-(5'-triphosphoryl-3',4'-trihydroxy-2'-oxopentyl)-amino-4-oxopyrimidine => 7,8-Dihydroneopterin 3'-triphosphate. Reaction R04639 (BI317_01255, BI317_14170), as in step 4 of reaction sequence 1.
Step 5: 7,8-Dihydroneopterin 3'-triphosphate => 6-Carboxy-5,6,7,8-tetrahydropterin. 7,8-Dihydroneopterin 3'-triphosphate + H2O <=> 6-Carboxy-5,6,7,8-tetrahydropterin + Acetaldehyde + Triphosphate (R09959, EC 4.1.2.50). Catalysed by 6-pyruvoyltetrahydropterin/6-carboxytetrahydropterin synthase: BI317_04005.
Step 6: 6-Carboxy-5,6,7,8-tetrahydropterin => 7-Carboxy-7-carbaguanine. 6-Carboxy-5,6,7,8-tetrahydropterin <=> 7-Carboxy-7-carbaguanine + Ammonia (R10002, EC 4.3.99.3). Catalysed by 7-carboxy-7-deazaguanine synthase: BI317_17720.
Step 7: 7-Carboxy-7-carbaguanine => 7-Cyano-7-carbaguanine. 2 ATP + Ammonia + 7-Carboxy-7-carbaguanine <=> 2 AMP + 2 Diphosphate + 7-Cyano-7-carbaguanine (R09978, EC 6.3.4.20). Catalysed by 7-cyano-7-deazaguanine synthase: BI317_17675.
Step 8: 7-Cyano-7-carbaguanine => 7-Aminomethyl-7-carbaguanine. 7-Aminomethyl-7-carbaguanine + 2 NADP+ <=> 7-Cyano-7-carbaguanine + 2 NADPH + 2 H+ (R07605, EC 1.7.1.13). Catalysed by 7-cyano-7-deazaguanine reductase: BI317_03295.

Reaction sequence 3
Step 1: GTP => (8S)-3',8-Cyclo-7,8-dihydroguanosine 5'-triphosphate. GTP + S-Adenosyl-L-methionine + Reduced acceptor <=> (8S)-3',8-Cyclo-7,8-dihydroguanosine 5'-triphosphate + 5'-Deoxyadenosine + L-Methionine + Acceptor (R09394, EC 4.1.99.22). Catalysed by GTP 3',8-cyclase: BI317_06450.
Step 2: (8S)-3',8-Cyclo-7,8-dihydroguanosine 5'-triphosphate => Precursor Z. (8S)-3',8-Cyclo-7,8-dihydroguanosine 5'-triphosphate + H2O <=> Precursor Z + Diphosphate (R11372, EC 4.6.1.17). Catalysed by cyclic pyranopterin monophosphate synthase: BI317_06455.
Step 3: Precursor Z => Molybdopterin. Precursor Z + 2 Thiocarboxy-[sulfur-carrier protein] <=> Molybdopterin + 2 Sulfur-carrier protein (R09395, EC 2.8.1.12). Catalysed by molybdopterin synthase catalytic subunit: BI317_06465.
Step 4: Molybdopterin => Adenylated molybdopterin. ATP + Molybdopterin <=> Diphosphate + Adenylated molybdopterin (R09726, EC 2.7.7.75). Catalysed by molybdopterin adenylyltransferase: BI317_05500.
Step 5: Adenylated molybdopterin => Molybdoenzyme molybdenum cofactor. Adenylated molybdopterin + Molybdate <=> Molybdoenzyme molybdenum cofactor + AMP + H2O (R09735, EC 2.10.1.1). Catalysed by molybdopterin molybdotransferase: BI317_12650, BI317_12675.

Further reactions
- GTP => 2,5-Diamino-6-(5-phospho-D-ribosylamino)pyrimidin-4(3H)-one. GTP + 4 H2O <=> Formate + 2,5-Diamino-6-(5-phospho-D-ribosylamino)pyrimidin-4(3H)-one + 2 Orthophosphate (R00425, EC 3.5.4.25). Catalysed by GTP cyclohydrolase II: BI317_03550; 3,4-dihydroxy 2-butanone 4-phosphate synthase / GTP cyclohydrolase II: BI317_04575.
- 7,8-Dihydroneopterin 3'-triphosphate => 6-Pyruvoyltetrahydropterin. 7,8-Dihydroneopterin 3'-triphosphate <=> 6-Pyruvoyltetrahydropterin + Triphosphate (R04286, EC 4.2.3.12). Catalysed by 6-pyruvoyltetrahydropterin/6-carboxytetrahydropterin synthase: BI317_04005.
- 7,8-Dihydroneopterin => 7,8-Dihydroxanthopterin. 7,8-Dihydroneopterin + Oxygen <=> 7,8-Dihydroxanthopterin + Formate + Glycolaldehyde (R11037, EC 1.13.11.81). Catalysed by 7,8-dihydroneopterin aldolase/epimerase/oxygenase: BI317_03155.
- 7,8-Dihydroneopterin <=> 7,8-Dihydromonapterin (R11073, EC 5.1.99.8). Catalysed by 7,8-dihydroneopterin aldolase/epimerase/oxygenase: BI317_03155.
- Dihydrofolate <=> Folate. Dihydrofolate + NAD+ <=> Folate + NADH + H+ (R02235, EC 1.5.1.3). Catalysed by dihydrofolate reductase: BI317_05100.
- Folate => Tetrahydrofolate. Tetrahydrofolate + 2 NAD+ <=> Folate + 2 NADH + 2 H+ (R00937, EC 1.5.1.3). Catalysed by dihydrofolate reductase: BI317_05100.
- Tetrahydrofolate <=> THF-L-glutamate. ATP + Tetrahydrofolate + L-Glutamate <=> ADP + Orthophosphate + THF-L-glutamate (R00942, EC 6.3.2.17). Catalysed by dihydrofolate synthase / folylpolyglutamate synthase: BI317_05935.
- Folate => Tetrahydrofolate. Tetrahydrofolate + 2 NADP+ <=> Folate + 2 NADPH + 2 H+ (R00940, EC 1.5.1.3). Catalysed by dihydrofolate reductase: BI317_05100.
- Dihydrofolate <=> Folate. Dihydrofolate + NADP+ <=> Folate + NADPH + H+ (R02236, EC 1.5.1.3). Catalysed by dihydrofolate reductase: BI317_05100.
- Tetrahydrobiopterin => 4a-Hydroxytetrahydrobiopterin. L-Phenylalanine + Tetrahydrobiopterin + Oxygen <=> L-Tyrosine + 4a-Hydroxytetrahydrobiopterin (R07211, EC 1.14.16.1). Catalysed by phenylalanine-4-hydroxylase: BI317_23915.
- 4a-Hydroxytetrahydrobiopterin => Dihydrobiopterin. 4a-Hydroxytetrahydrobiopterin <=> Dihydrobiopterin + H2O (R04734, EC 4.2.1.96). Catalysed by 4a-hydroxytetrahydrobiopterin dehydratase: BI317_12240.
- 7,8-Dihydrobiopterin => Tetrahydrobiopterin. Tetrahydrobiopterin + NADP+ <=> 7,8-Dihydrobiopterin + NADPH + H+ (R11765, EC 1.5.1.3, 1.5.1.33). Catalysed by dihydrofolate reductase: BI317_05100; pteridine reductase: BI317_20040.
- Molybdoenzyme molybdenum cofactor => Guanylyl molybdenum cofactor. Molybdoenzyme molybdenum cofactor + GTP <=> Guanylyl molybdenum cofactor + Diphosphate (R11581, EC 2.7.7.77). Catalysed by molybdenum cofactor guanylyltransferase: BI317_12645.
- Molybdoenzyme molybdenum cofactor => Cytidylyl molybdenum cofactor. Molybdoenzyme molybdenum cofactor + CTP <=> Cytidylyl molybdenum cofactor + Diphosphate (R11582, EC 2.7.7.76). Catalysed by molybdenum cofactor cytidylyltransferase: BI317_14780.
- Biopterin => Tetrahydrobiopterin. Tetrahydrobiopterin + 2 NADP+ <=> Biopterin + 2 NADPH + 2 H+ (R01812, EC 1.5.1.33). Catalysed by pteridine reductase: BI317_20040.
- Biopterin => 7,8-Dihydrobiopterin. 7,8-Dihydrobiopterin + NADP+ <=> Biopterin + NADPH + H+ (R12644, EC 1.5.1.33). Catalysed by pteridine reductase: BI317_20040.
- Chorismate => 4-Amino-4-deoxychorismate. Chorismate + 2 L-Glutamine + H2O <=> 4-Amino-4-deoxychorismate + 2 L-Glutamate + Ammonia (R12939, EC 2.6.1.123). Catalysed by 4-amino-4-deoxychorismate synthase (2-amino-4-deoxychorismate-forming) component I: BI317_06580.
- THF-polyglutamate <=> THF-polyglutamate. ATP + THF-polyglutamate(n) + L-Glutamate <=> ADP + Orthophosphate + THF-polyglutamate(n+1) (R04241, EC 6.3.2.17). Catalysed by dihydrofolate synthase / folylpolyglutamate synthase: BI317_05935.

Name of this pathway: Folate biosynthesis - Xanthomonas hortorum pv. gardneri
KEGG pathway xga00790
Class: Metabolism > Metabolism of cofactors and vitamins

Modules complete in this genome
- Tetrahydrofolate biosynthesis, GTP => THF (M00126)
- Molybdenum cofactor biosynthesis, GTP => molybdenum cofactor (M00880)
- PreQ1 biosynthesis, GTP => 7-Aminomethyl-7-deazaguanine (M00988)
